Organism: Lolium perenne
Source: MapMan bin assignment (PLAZA 5.0)

Component PIG-M (1):
V3.Lp_chr6_0G11102

Stabilizing component PIG-X (2):
V3.Lp_chr3_0G14234, V3.Lp_chr5_0G1434

MapMan bin: Protein modification > lipidation > glycophosphatidylinositol (GPI) anchor addition > GPI pre-assembly > mannosyltransferase-I complex
Identifier: 18.3.4.1.3
Parent bin: Protein modification > lipidation > glycophosphatidylinositol (GPI) anchor addition > GPI pre-assembly
Child terms with annotated genes: Protein modification > lipidation > glycophosphatidylinositol (GPI) anchor addition > GPI pre-assembly > mannosyltransferase-I complex > alpha-1,4-mannosyltransferase component PIG-M (1); Protein modification > lipidation > glycophosphatidylinositol (GPI) anchor addition > GPI pre-assembly > mannosyltransferase-I complex > stabilizing component PIG-X (2)
